MapMan bin: Carbohydrate metabolism > mannose metabolism > phosphomannose isomerase (PMI)
Species: Populus trichocarpa
Database: MapMan bin assignment (PLAZA 5.0)
Identifier: 3.6.1
Parent bin: Carbohydrate metabolism > mannose metabolism

Genes assigned to this bin (2):
- LOC7456827 (mannose-6-phosphate isomerase 1)
- LOC18099486 (mannose-6-phosphate isomerase 1)
